# Cytoskeleton organisation > nuclear dynamics > nuclear shape determination

Organism: Magnolia biondii
Source: MapMan bin assignment (PLAZA 5.0)

Cytoskeleton organisation > nuclear dynamics > nuclear shape determination > lamin-like protein (CRWN) (1):
- MBI16_g11022_MAGBIO

Cytoskeleton organisation > nuclear dynamics > nuclear shape determination > CRWN-interacting protein (KAKU4) (2):
MBI16_g31790_MAGBIO MBI14_g08146_MAGBIO

Cytoskeleton organisation > nuclear dynamics > nuclear shape determination > regulatory factor (NEAP) (3):
MBI06_g33528_MAGBIO, MBI18_g09639_MAGBIO, MBI19_g32732_MAGBIO

Cytoskeleton organisation > nuclear dynamics > nuclear shape determination > regulatory factor (SUN3/4/5) (2):
MBI06_g44796_MAGBIO, MBI06_g32156_MAGBIO

Identifier: 20.4.3
Parent bin: Cytoskeleton organisation > nuclear dynamics
Child terms with annotated genes: Cytoskeleton organisation > nuclear dynamics > nuclear shape determination > lamin-like protein (CRWN) (1); Cytoskeleton organisation > nuclear dynamics > nuclear shape determination > CRWN-interacting protein (KAKU4) (2); Cytoskeleton organisation > nuclear dynamics > nuclear shape determination > regulatory factor (NEAP) (3); Cytoskeleton organisation > nuclear dynamics > nuclear shape determination > regulatory factor (SUN3/4/5) (2)
